Organism: Mus musculus

Inferred computationally, by protein orthology, from the curated human pathway; names of forms and residue numbers follow that pathway's proteins.

Steps (the source gives no order; links and order are inferred where one step's product is used by another):

(1) Activated RHOA, RHOG, RAC1 and CDC42 bind KTN1 (kinectin)
KTN1 + RHOA,RHOG,RAC1,CDC42:GTP → RHOA,RHOG,RAC1,CDC42:GTP:KTN1
Location: endoplasmic reticulum membrane
Where:
  KTN1 (as a complex) = complex of 2 KTN1
  RHOA,RHOG,RAC1,CDC42:GTP = complex of RHOA,RHOG,RAC1,CDC42, GTP
  RHOA,RHOG,RAC1,CDC42 = any of CDC42, RAC1, RHOA, RHOG
  RHOA,RHOG,RAC1,CDC42:GTP:KTN1 = complex of KTN1, RHOA,RHOG,RAC1,CDC42:GTP
References, PMID: 8769096, 9822636, 11689693, 7787244, 8912005, 11933159
Follows, from another pathway: Activation of RAC1 by the PXN:CRK complex
Next: step 2

(2) KTN1 binds Kinesin-1
RHOA,RHOG,RAC1,CDC42:GTP:KTN1 [endoplasmic reticulum membrane] + Kinesin-1 [cytosol] → RHOA,RHOG,RAC1,CDC42:GTP:KTN1:Kinesin-1 [endoplasmic reticulum membrane]
Where:
  Kinesin-1 = complex of 2 KLC1,KLC2,KLC3,KLC4, 2 Kinesin-1 heavy chain
  KLC1,KLC2,KLC3,KLC4 = any of KLC1, KLC2, KLC3, KLC4
  Kinesin-1 heavy chain = any of KIF5A, KIF5B
  RHOA,RHOG,RAC1,CDC42:GTP:KTN1:Kinesin-1 = complex of RHOA,RHOG,RAC1,CDC42:GTP:KTN1, Kinesin-1
References, PMID: 10913441, 11689693

Participating genes (11): Cdc42, Kif5a, Kif5b, Klc1, Klc2, Klc3, Klc4, Ktn1, Rac1, Rhoa, Rhog

Name of the pathway: RHO GTPases activate KTN1
Reactome R-MMU-5625970

Parent pathway: RHO GTPase Effectors

References, PMID: 8769096, 11689693